Organism: Bos taurus

Ligands in cell-cell communication lists:
1. [this receptor] (Cadherin-1): listed by ConnectomeDB2025; inferred from the human pair; PMID 17392517
2. KLRG1: listed by ConnectomeDB2025; inferred from the human pair; PMID 16461340, 19855082

Receptor: CDH1
Protein name: Cadherin-1